Lrrk1
Organism: Mus musculus (translated from human by orthology)
Modification: phosphorylation
Evidence: text mining, prediction, high-throughput screens or automatic expansion of pathway diagrams; not curated as such by hand; the effect may be indirect
Protein name: Leucine-rich repeat serine/threonine-protein kinase 1

Proteins and sites reported downstream:
Lcp1: Ser5 [REACH; PMID 30136304]
Rab8a: Thr72 [REACH, Sparser; PMID 33459343]